Organism: Tarenaya hassleriana
Source: MapMan bin assignment (PLAZA 5.0)

Transcription factor (2):
THA.LOC104823362, THA.LOC104806105

Protein (5):
THA.LOC104803260, THA.LOC104816020, THA.LOC104820144, THA.LOC104824399, THA.LOC109116532

MapMan bin: External stimuli response > pathogen > defense mechanisms > WRKY33-dependent plant immunity
Identifier: 26.9.3.3
Parent bin: External stimuli response > pathogen > defense mechanisms
Child terms with annotated genes: External stimuli response > pathogen > defense mechanisms > WRKY33-dependent plant immunity > transcription factor (WRKY33) (2); External stimuli response > pathogen > defense mechanisms > WRKY33-dependent plant immunity > WRKY33-activating protein (SIB) (5)
